RNA Polymerase II Transcription

Organism: Sus scrofa
Source: Reactome R-SSC-73857; GO: transcription by RNA polymerase II (GO:0006366)

Inferred computationally, by protein orthology, from the curated human pathway; names of forms and residue numbers follow that pathway's proteins.

PMID: 14969722, 26789250

Parent pathway: Gene expression (Transcription)
Sub-pathways:
- RNA Polymerase II Pre-transcription Events
- RNA Polymerase II Transcription Elongation
- RNA Pol II CTD phosphorylation and interaction with CE
- RNA Polymerase II Transcription Pre-Initiation And Promoter Opening
- Generic Transcription Pathway
- RNA polymerase II transcribes snRNA genes
- RNA Polymerase II Transcription Initiation And Promoter Clearance
- RNA Polymerase II Transcription Termination

Participating genes (sub-pathways included) (796): A0A286ZK45, A0A286ZQJ2, A0A286ZS34, A0A286ZU60, A0A287A520, A0A287ALJ8, A0A287AVR8, A0A287B4F4, A0A287BCA6, A0A4X1TZ73, A0A5G2QFV9, A0A5G2R000, A0A5G2R160, A0A5G2R286, A0A5G2R9I0, A0A5G2RF71, A0A8D1KQS4, A0A8W4F9T2, A0A8W4FAQ8, A0A8W4FCQ5, A0A8W4FDZ8, A0A8W4FGL8, A0A8W4FH67, A0A8W4FIM7, A0A8W4FKA7, A0A8W4FLH5, ABL1, ACTL6A, ADRM1, AFF4, ARID1A, ARID1B, ARNT, ARNT2, ASH2L, ATAD2, ATM, ATP1B4, ATR, ATRIP, ATXN3, AURKA, AURKB, AUTS2, BANP, BARD1, BAX, BLM, BMAL1, BMI1, BNIP3L, BRCA1, BRD1, BRD7, BRIP1, BRPF1, BRPF3, BTG2, CBFB, CBX2, CBX3, CBX4, CBX6, CBX8, CCNA1, CCNA2, CCNB1, CCNC, CCND1, CCND2, CCND3, CCNE1, CCNE2, CCNH, CCNK, CCNT1, CCNT2, CDC25C, CDC73, CDK1, CDK12, CDK13, CDK2, CDK4, CDK5R1, CDK6, CDK7, CDK8, CDK9, CDKN1A, CDKN1B, CGA, CHD3, CHD4, CHEK1, CHEK2, CITED1, CITED2, CLP1, CNOT1, CNOT10, CNOT11, CNOT2, CNOT3, CNOT4, CNOT6, CNOT6L, CNOT7, CNOT8, CNOT9, COX1, COX2, COX3, COX4I1, COX4I2, COX5A, COX5B, COX6A1, COX6A2, COX6B1, COX6B2, COX6C, COX7A1, COX7A2, COX7A2L, COX7B, COX7C, COX8A, COX8C, COXFA4, CPAP, CPSF2, CPSF3, CPSF4, CPSF6, CPSF7, CRADD, CREBBP, CSNK2A1, CSNK2A2, CSTF1, CSTF2, CSTF2T, CSTF3, CTDP1, CTNNB1, CTR9, CTSK, CTSV, CYCS, DAXX, DDIT4, DEK, DNA2, DYRK2, E2F4, E2F5, E2F6, E2F7, E2F8, EAF1, EAF2, EED, EHMT1, EHMT2, ELF1, ELF2, ELL, ELL2, ELL3, ELOA, ELOB, EP300, EPC1, ERCC2, ERCC3, ESR1, ESR2, ESRRA, ESRRB, ESRRG, EXO1, EZH2, F1RHI4, F1RKN1, F1RQW5, F1RTM6, F1S2L9, FIP1L1, FOXG1, FOXO1, FOXO3, FOXO4, FOXP3, FURIN, G6PD, GADD45A, GATA1, GATA2, GATA3, GATAD2A, GATAD2B, GLS, GLS2, GPI, GSR, GTF2A1, GTF2A2, GTF2E1, GTF2E2, GTF2F1, GTF2F2, GTF2H1, GTF2H2C, GTF2H3, GTF2H4, GTF2H5, H2AB2, H2AC14, H2AC18, H2AC20, H2AC6, H2AC8, H2AJ, H2AX, H2AZ2, H2BC11, H2BC12, H2BC21, H2BC26, H2BC5, H2BC8, H3-3A, H3C14, H3C4, H4C11, HDAC1, HDAC10, HDAC11, HDAC2, HDAC3, HDAC4, HDAC6, HDAC7, HDAC8, HDAC9, HIGD1C, HIPK1, HIPK2, HNF4A, HNF4G, HUS1, I3LCB9, ICE1, ICE2, IGFBP3, ING2, ING5, INTS1, INTS10, INTS11, INTS12, INTS13, INTS14, INTS2, INTS3, INTS4, INTS5, INTS6, INTS7, INTS8, INTS9, ITCH, IWS1, JMY, KAT2A, KAT2B, KAT5, KAT6A, KCTD1, KDM5B, KMT2A, KMT2B, KMT2C, KMT5A, KRABD3, L3MBTL1, L3MBTL2, LAMTOR1, LAMTOR2, LAMTOR3, LAMTOR4, LBR, LDB1, LEF1, LEO1, LHB, LMO1, LMO2, LOC100155267, LOC100513362, LOC100513741, LOC100514656, LOC100516355, LOC100517149, LOC100517161, LOC100517751, LOC100519295, LOC100519853, LOC100520720, LOC100521069, LOC100521431, LOC100522842, LOC100621347, LOC100627241, LOC100737756, LOC100737823, LOC100738050, LOC102167213, LOC102167351, LOC106508100, LOC110259370, LOC110261296, LOC110261312, LOC110261313, LOC110261320, LOC110261321, LOC110262090, LSM10, LSM11, LY6G5B, MAML1, MAML2, MAML3, MAMLD1, MAP2K6, MAPK1, MAPK11, MAPK14, MAPK3, MAPKAP1, MAPKAPK5, MAX, MBD3, MDM2, MECP2, MED1, MEN1, MGA, MLLT1, MLLT3, MLST8, MNAT1, MRE11, MTA2, MTOR, MYC, NABP1, NABP2, NBN, NCBP1, NCBP2, NCOR1, NCOR2, NEK4, NELFA, NELFB, NELFCD, NOC2L, NOTCH4, NPAS4, NPM1, NR0B1, NR0B2, NR1D1, NR1D2, NR1H2, NR1H3, NR1H4, NR1I2, NR1I3, NR2C1, NR2C2, NR2E1, NR2E3, NR2F1, NR2F6, NR3C1, NR3C2, NR4A1, NR4A2, NR4A3, NR5A1, NR5A2, NR6A1, NRBF2, NUAK1, NUDT21, PABPN1, PAF1, PAPOLA, PARP1, PAX5, PBRM1, PCF11, PCGF2, PCGF5, PCGF6, PCNA, PDPK1, PGR, PHAX, PHC1, PHC2, PHC3, PHF20, PIDD1, PIN1, PIP4K2A, PIP4K2B, PIP4K2C, PIP4P1, PLK2, PLK3, PML, POLR2A, POLR2B, POLR2C, POLR2D, POLR2E, POLR2F, POLR2G, POLR2H, POLR2I, POLR2J, POLR2K, POLR2L, POU2F1, POU2F2, POU4F1, POU4F2, PPARA, PPARD, PPM1A, PPM1D, PPP1R13B, PPP1R13L, PRDX1, PRDX2, PRDX5, PRELID1, PRELID3A, PRKAA2, PRKAB1, PRKAB2, PRKAG1, PRKAG2, PRKAG3, PRMT1, PRMT5, PRMT6, PRR5, PSMA3, PSMA6, PSMA7, PSMB1, PSMB2, PSMB3, PSMB7, PSMC1, PSMC2, PSMC3, PSMC4, PSMC6, PSMD1, PSMD11, PSMD12, PSMD13, PSMD14, PSMD2, PSMD3, PSMD6, PSMD7, PSMD8, PTPN11, Q197W4, RAD1, RAD17, RAD50, RAD9A, RAD9B, RARA, RBBP5, RBBP7, RBBP8, RBL1, RBM14, RBPJ, RBX1, RFC2, RFC3, RFC4, RFC5, RFFL, RHEB, RHNO1, RICTOR, RING1, RMI1, RMI2, RNF111, RNF2, RNF34, RNGTT, RNMT, RORA, RORB, RORC, RPA1, RPA2, RPA3, RPAP2, RPRD1A, RPRD1B, RPRD2, RPS27A, RPTOR, RRAGA, RRAGB, RRAGC, RRAGD, RUNX1, RUNX2, RUNX3, RXRA, RXRB, RXRG, RYBP, SCMH1, SERPINB13, SESN1, SESN2, SESN3, SETD1A, SETD1B, SETD9, SFN, SGK1, SIN3A, SIN3B, SIRT1, SIRT3, SKI, SKIC8, SKIL, SKP1, SKP2, SLBP, SLC38A9, SMAD1, SMAD3, SMAD4, SMAD7, SMARCA4, SMARCB1, SMARCC1, SMARCC2, SMARCD1, SMARCD2, SMARCD3, SMARCE1, SMURF1, SMURF2, SMYD2, SNAPC1, SNAPC2, SNAPC3, SNAPC4, SNAPC5, SNRPB, SNRPD3, SNRPE, SNRPF, SNRPG, SNW1, SOX9, SP1, SRC, SRRT, SSRP1, SSU72, STEAP3, STK11, STUB1, SUMO1, SUPT16H, SUPT4H1, SUPT5H, SUPT6H, SUZ12, SYMPK, TAF1, TAF10, TAF11, TAF12, TAF15, TAF2, TAF3, TAF4, TAF4B, TAF5, TAF6, TAF7, TAF7L, TAF8, TAF9, TAF9B, TAL1, TBL1X, TBL1XR1, TBX5, TCEA1, TCF12, TCF3, TCF7, TCF7L1, TCF7L2, TEAD1, TEAD2, TEAD3, TEAD4, TFAP2A, TFAP2B, TFAP2C, TFAP2D, TFAP2E, TFDP1, TFDP2, TGFB1, TGIF1, TGIF2, THRA, THRB, TIGAR, TMEM219, TOP3A, TOPBP1, TP53, TP53BP2, TP53I3, TP53INP1, TP53RK, TP63, TP73, TPX2, TRIAP1, TRIM28, TRIM33, TSC1, TSC2, TTC5, TXN, UBA52, UBC, UBE2D1, UBE2D3, UBE2I, USP7, USP9X, VDR, WDR33, WDR5, WRN, WWOX, WWTR1, YAF2, YAP1, YWHAB, YWHAE, YWHAG, YWHAH, ZC3H8, ZFHX3, ZFP1, ZFP14, ZFP28, ZFP30, ZFP37, ZFP69B, ZFPM1, ZKSCAN1, ZKSCAN4, ZKSCAN5, ZKSCAN7, ZKSCAN8, ZNF10, ZNF112, ZNF133, ZNF134, ZNF135, ZNF140, ZNF16, ZNF169, ZNF175, ZNF18, ZNF180, ZNF181, ZNF184, ZNF189, ZNF197, ZNF200, ZNF205, ZNF213, ZNF215, ZNF227, ZNF23, ZNF235, ZNF248, ZNF25, ZNF26, ZNF263, ZNF274, ZNF286A, ZNF3, ZNF300, ZNF304, ZNF311, ZNF317, ZNF333, ZNF33B, ZNF34, ZNF354B, ZNF354C, ZNF383, ZNF385A, ZNF394, ZNF436, ZNF445, ZNF45, ZNF454, ZNF471, ZNF483, ZNF484, ZNF496, ZNF514, ZNF529, ZNF546, ZNF550, ZNF555, ZNF558, ZNF565, ZNF566, ZNF567, ZNF568, ZNF569, ZNF570, ZNF572, ZNF577, ZNF582, ZNF596, ZNF599, ZNF605, ZNF606, ZNF614, ZNF619, ZNF621, ZNF624, ZNF658, ZNF664, ZNF667, ZNF668, ZNF672, ZNF684, ZNF688, ZNF689, ZNF697, ZNF70, ZNF703, ZNF704, ZNF706, ZNF713, ZNF74, ZNF75D, ZNF770, ZNF772, ZNF782, ZNF786, ZNF792, ZNF793, ZNF8, ZNF804B, ZNF839, ZNF84, ZNF883, ZSCAN25, ZSCAN4